Organism: Candidatus Accumulibacter similis, genome GCA_013347225.1 (Betaproteobacteria); 14 of 15 orthologous groups of one pathway present.

- NuoB, NADH:ubiquinone oxidoreductase 20 kD subunit (chain B) or related Fe-S oxidoreductase (COG0377; EC 7.1.1.2): HT579_00500 (QKS27575.1, 158 aa)
  a ubiquinone + NADH + 5 H(+)(in) = a ubiquinol + NAD(+) + 4 H(+)(out)
- NuoD, NADH:ubiquinone oxidoreductase 49 kD subunit (chain D) (COG0649; EC 7.1.1.2): HT579_00490 (QKS27573.1, 417 aa)
  a ubiquinone + NADH + 5 H(+)(in) = a ubiquinol + NAD(+) + 4 H(+)(out)
- NuoK, NADH:ubiquinone oxidoreductase subunit 11 or 4L (chain K) (COG0713; EC 7.1.1.2): HT579_00455 (QKS27567.1, 101 aa)
  a ubiquinone + NADH + 5 H(+)(in) = a ubiquinol + NAD(+) + 4 H(+)(out)
- NuoA, NADH:ubiquinone oxidoreductase subunit 3 (chain A) (COG0838; EC 7.1.1.2): HT579_00505 (QKS27576.1, 124 aa)
  a ubiquinone + NADH + 5 H(+)(in) = a ubiquinol + NAD(+) + 4 H(+)(out)
- NuoJ, NADH:ubiquinone oxidoreductase subunit 6 (chain J) (COG0839; EC 7.1.1.2): HT579_00460 (QKS27568.1, 200 aa)
  a ubiquinone + NADH + 5 H(+)(in) = a ubiquinol + NAD(+) + 4 H(+)(out)
- NuoC, NADH:ubiquinone oxidoreductase 27 kD subunit (chain C) (COG0852; EC 7.1.1.2): HT579_00495 (QKS27574.1, 201 aa)
  a ubiquinone + NADH + 5 H(+)(in) = a ubiquinol + NAD(+) + 4 H(+)(out)
- NuoH, NADH:ubiquinone oxidoreductase subunit 1 (chain H) (COG1005; EC 7.1.1.2): HT579_00470 (QKS27570.1, 350 aa)
  a ubiquinone + NADH + 5 H(+)(in) = a ubiquinol + NAD(+) + 4 H(+)(out)
- NuoN, NADH:ubiquinone oxidoreductase subunit 2 (chain N) (COG1007; EC 7.1.1.2): HT579_00440 (QKS27564.1, 490 aa)
  a ubiquinone + NADH + 5 H(+)(in) = a ubiquinol + NAD(+) + 4 H(+)(out)
- NuoM, NADH:ubiquinone oxidoreductase subunit 4 (chain M) (COG1008; EC 7.1.1.2): HT579_00445 (QKS27565.1, 494 aa), HT579_05125 (QKS28367.1, 498 aa), HT579_05130 (QKS28368.1, 500 aa), HT579_05145 (QKS28370.1, 490 aa)
  a ubiquinone + NADH + 5 H(+)(in) = a ubiquinol + NAD(+) + 4 H(+)(out)
- NuoL, Membrane H+-translocase/NADH:ubiquinone oxidoreductase subunit 5 (chain L)/Multisubunit Na+/H+ antiporter, MnhA subunit (COG1009; EC 7.1.1.2): HT579_00450 (QKS27566.1, 698 aa), HT579_05135 (QKS28369.1, 516 aa), HT579_08330 (QKS31570.1, 930 aa)
  a ubiquinone + NADH + 5 H(+)(in) = a ubiquinol + NAD(+) + 4 H(+)(out)
- NuoG, NADH dehydrogenase/NADH:ubiquinone oxidoreductase 75 kD subunit (chain G) (COG1034; EC 7.1.1.2): HT579_00475 (QKS27571.1, 775 aa), HT579_02840 (QKS27980.1, 243 aa)
  a ubiquinone + NADH + 5 H(+)(in) = a ubiquinol + NAD(+) + 4 H(+)(out)
- NuoI, Formate hydrogenlyase subunit 6/NADH:ubiquinone oxidoreductase 23 kD subunit (chain I) (COG1143; EC 7.1.1.2): HT579_00465 (QKS27569.1, 162 aa), HT579_04865 (QKS28324.1, 86 aa), HT579_13830 (QKS29897.1, 299 aa), HT579_17350 (QKS30523.1, 612 aa), HT579_19835 (QKS30970.1, 329 aa), HT579_19855 (QKS30974.1, 166 aa)
  a ubiquinone + NADH + 5 H(+)(in) = a ubiquinol + NAD(+) + 4 H(+)(out)
- NuoF, NADH:ubiquinone oxidoreductase, NADH-binding 51 kD subunit (chain F) (COG1894; EC 7.1.1.2): HT579_00480 (QKS31416.1, 433 aa), HT579_02845 (QKS31463.1, 615 aa), HT579_19980 (QKS30997.1, 606 aa)
  a ubiquinone + NADH + 5 H(+)(in) = a ubiquinol + NAD(+) + 4 H(+)(out)
- NuoE, NADH:ubiquinone oxidoreductase 24 kD subunit (chain E) (COG1905; EC 7.1.1.2): HT579_00485 (QKS27572.1, 157 aa), HT579_02845 (QKS31463.1, 615 aa), HT579_19980 (QKS30997.1, 606 aa)
  a ubiquinone + NADH + 5 H(+)(in) = a ubiquinol + NAD(+) + 4 H(+)(out)
Not found in this genome: NDUFA12 (COG3761)

Pathway or system: NADH dehydrogenase.
